Pathway: Nicotinate and nicotinamide metabolism - Baekduia soli
KEGG pathway bsol00760
Organism: Baekduia soli (Prokaryotes > Bacteria > Actinomycetota > Baekduia)
Genes are placed on KEGG's reference pathway by orthology. The organism may not use every step.
Class: Metabolism > Metabolism of cofactors and vitamins

NAD biosynthesis, aspartate => quinolinate => NAD (module M00115, partly present):
1) L-Aspartate => Iminoaspartate. L-Aspartate + Oxygen <=> Iminoaspartate + Hydrogen peroxide (R00481, EC 1.4.3.16). Catalysed by L-aspartate oxidase: FSW04_21855.
2) Iminoaspartate => Quinolinate. Reaction R04292. No gene is listed for this step.
3) Quinolinate => Nicotinate D-ribonucleotide. Nicotinate D-ribonucleotide + Diphosphate + CO2 <=> Quinolinate + 5-Phospho-alpha-D-ribose 1-diphosphate (R03348, EC 2.4.2.19). Catalysed by nicotinate-nucleotide pyrophosphorylase (carboxylating): nadC (FSW04_09325).
4) Nicotinate D-ribonucleotide <=> Deamino-NAD+. ATP + Nicotinate D-ribonucleotide <=> Diphosphate + Deamino-NAD+ (R03005, EC 2.7.7.18). Catalysed by nicotinate-nucleotide adenylyltransferase: nadD (FSW04_20235).
5) Deamino-NAD+ => NAD+. ATP + Deamino-NAD+ + L-Glutamine + H2O <=> AMP + Diphosphate + NAD+ + L-Glutamate (R00257, EC 6.3.5.1). Catalysed by NAD+ synthase (glutamine-hydrolysing): FSW04_00110.

Further reactions:
* Maleamate => Maleic acid. Maleic acid + Ammonia <=> Maleamate + H2O (R03540, EC 3.5.1.107). Catalysed by maleamate amidohydrolase: FSW04_01900, FSW04_08195, FSW04_13000.
* Succinate semialdehyde => Succinate. Succinate semialdehyde + NAD+ + H2O <=> Succinate + NADH + H+ (R00713, EC 1.2.1.16). Catalysed by succinate-semialdehyde dehydrogenase / glutarate-semialdehyde dehydrogenase: FSW04_02940, FSW04_12710.
* Succinate semialdehyde => Succinate. Succinate semialdehyde + NADP+ + H2O <=> Succinate + NADPH + H+ (R00714, EC 1.2.1.16, 1.2.1.79). Catalysed by succinate-semialdehyde dehydrogenase / glutarate-semialdehyde dehydrogenase: FSW04_02940, FSW04_12710.
* (2R,3S)-2,3-Dimethylmalate <=> Propanoate + Pyruvate (R01355, EC 4.1.3.32). Catalysed by 2,3-dimethylmalate lyase: FSW04_13030.
* Nicotinate D-ribonucleotide => Nicotinate D-ribonucleoside. Nicotinate D-ribonucleotide + H2O <=> Nicotinate D-ribonucleoside + Orthophosphate (R03346, EC 3.1.3.5). Catalysed by 5'/3'-nucleotidase: surE (FSW04_23595).
* Nicotinate D-ribonucleoside <=> Nicotinate. Nicotinate D-ribonucleoside + Orthophosphate <=> Nicotinate + alpha-D-Ribose 1-phosphate + H+ (R02295, EC 2.4.2.1). Catalysed by purine-nucleoside phosphorylase: FSW04_08325.
* Deamino-NAD+ => Nicotinate D-ribonucleotide. Deamino-NAD+ + H2O <=> AMP + Nicotinate D-ribonucleotide (R03004, EC 3.6.1.22, 3.6.1.9). Catalysed by NAD+ diphosphatase: nudC (FSW04_20355); nucleoside triphosphate diphosphatase: mazG (FSW04_07870).
* NAD+ => Nicotinamide D-ribonucleotide. NAD+ + H2O <=> AMP + Nicotinamide D-ribonucleotide (R00103, EC 3.6.1.22, 3.6.1.9). Catalysed by NAD+ diphosphatase: nudC; nucleoside triphosphate diphosphatase: mazG.
* Nicotinamide D-ribonucleotide <=> NAD+. ATP + Nicotinamide D-ribonucleotide <=> Diphosphate + NAD+ (R00137, EC 2.7.7.18). Catalysed by nicotinate-nucleotide adenylyltransferase: nadD.
* NAD+ => NADP+. ATP + NAD+ <=> ADP + NADP+ (R00104, EC 2.7.1.23). Catalysed by NAD+ kinase: FSW04_17840, FSW04_10055.
* NAD+ => Nicotinamide. NAD+ + Histone N6-acetyl-L-lysine + H2O <=> Nicotinamide + Histone-L-lysine + O-Acetyl-ADP-ribose + H+ (R10633, EC 2.3.1.286). Catalysed by NAD-dependent protein deacetylase/lipoamidase: FSW04_22890.
* NAD+ => Nicotinamide. NAD+ + Protein N6-acetyl-L-lysine + H2O <=> Nicotinamide + Protein lysine + O-Acetyl-ADP-ribose + H+ (R10634, EC 2.3.1.286). Catalysed by NAD-dependent protein deacetylase/lipoamidase: FSW04_22890.
* NAD+ <=> NADP+. NADPH + NAD+ + H+ <=> NADP+ + NADH + H+ (R13176, EC 7.1.1.1). Catalysed by proton-translocating NAD(P)+ transhydrogenase subunit alpha: FSW04_13710, FSW04_13715; proton-translocating NAD(P)+ transhydrogenase subunit beta: FSW04_13720.
* Nicotinamide D-ribonucleotide => Nicotinate D-ribonucleotide. Nicotinamide D-ribonucleotide + H2O <=> Nicotinate D-ribonucleotide + Ammonia (R02322, EC 3.5.1.42). Catalysed by nicotinamide-nucleotide amidase: FSW04_20675.
* Nicotinamide D-ribonucleotide => Nicotinamide-beta-riboside. Nicotinamide D-ribonucleotide + H2O <=> Nicotinamide-beta-riboside + Orthophosphate (R02323, EC 3.1.3.5). Catalysed by 5'/3'-nucleotidase: surE.
* Nicotinamide-beta-riboside <=> Nicotinamide. Nicotinamide-beta-riboside + Orthophosphate <=> Nicotinamide + alpha-D-Ribose 1-phosphate (R02294, EC 2.4.2.1). Catalysed by purine-nucleoside phosphorylase: FSW04_08325.
